Reactions with no subsystem in Bordetella hinzii F582
Subsystem of AGORA2 Bordetella hinzii F582, a genome-scale metabolic model of Bordetella hinzii F582, version 2.01. It holds 22 reactions and 14 genes.

- ADP [cytosol] + 4 H+ [periplasm] + phosphate [cytosol] => ATP [cytosol] + H2O [cytosol] + 3 H+ [cytosol]. ATP synthase (four protons for one ATP), periplasmatic, no gene assigned.
- 2 Ferrocytochrome C + 2 H+ + 0.5 O2 => 2 Ferricytochrome c + H2O in the cytosol. cytochrome-c oxidase (2 protons) (EC 1.9.3.1), encoded by Bordetella_hinzii_F582__.RAST.CDS.4438 or Bordetella_hinzii_F582__.RAST.CDS.1405 or Bordetella_hinzii_F582__.RAST.CDS.4437 or (Bordetella_hinzii_F582__.RAST.CDS.1403 or Bordetella_hinzii_F582__.RAST.CDS.3728) or (Bordetella_hinzii_F582__.RAST.CDS.3727 or Bordetella_hinzii_F582__.RAST.CDS.1402) or Bordetella_hinzii_F582__.RAST.CDS.4434.
- 2 Ferrocytochrome C [cytosol] + 6 H+ [cytosol] + 0.5 O2 [cytosol] => 2 Ferricytochrome c [cytosol] + H2O [cytosol] + 4 H+ [periplasm]. cytochrome-c oxidase (H+/e- = 2), periplasmatic, no gene assigned.
- 2 H+ [cytosol] + 0.5 O2 [cytosol] + Ubiquinol-8 [cytosol] => H2O [cytosol] + 2 H+ [periplasm] + Ubiquinone-8 [cytosol]. cytochrome oxidase bd (ubiquinol-8: 2 protons), periplasmatic, no gene assigned.
- Formate [cytosol] + 3 H+ [cytosol] + Ubiquinone-8 [cytosol] => CO2 [cytosol] + 2 H+ [periplasm] + Ubiquinol-8 [cytosol]. formate dehydrogenase (quinone-8: 2 protons), periplasmatic, no gene assigned.
- Reduced FMN + Isethionic acid + O2 => FMN + glycolaldehyde + H2O + H+ + Sulfite in the cytosol. FMNH2-dependent monooxygenase (EC 1.14.14.5), encoded by Bordetella_hinzii_F582__.RAST.CDS.3662.
- Reduced FMN + methanesulfonate + O2 => formaldehyde + FMN + H2O + H+ + Sulfite in the cytosol. FMNH2-dependent monooxygenase (methanesulfonate) (EC 1.14.14.34, 1.14.14.5, 1.14.14.), encoded by Bordetella_hinzii_F582__.RAST.CDS.3662.
- ethanesulfonate + Reduced FMN + O2 => Acetaldehyde + FMN + H2O + H+ + Sulfite in the cytosol. FMNH2-dependent monooxygenase (ethanesulfonate), encoded by Bordetella_hinzii_F582__.RAST.CDS.3662.
- butanesulfonate + Reduced FMN + O2 => Butanal + FMN + H2O + H+ + Sulfite in the cytosol. FMNH2-dependent monooxygenase (butanesulfonate) (EC 1.14.14.5), encoded by Bordetella_hinzii_F582__.RAST.CDS.3662.
- Reduced FMN + hexanesulfonate + O2 => FMN + H2O + H+ + hexanal + Sulfite in the cytosol. FMN-dependent monooxygenase (hexanesulfonate), encoded by Bordetella_hinzii_F582__.RAST.CDS.3662.
- Reduced FMN + O2 + sulfoacetate => FMN + glyoxylate + H2O + H+ + Sulfite in the cytosol. FMNH2-dependent monooxygenase (sulfoacetate), encoded by Bordetella_hinzii_F582__.RAST.CDS.3662.
- Reduced ferredoxin + NADP+ <=> Oxidized ferredoxin + H+ + NADPH in the cytosol. ferredoxin oxidoreductase (EC 1.18.1.2), encoded by Bordetella_hinzii_F582__.RAST.CDS.2217 or Bordetella_hinzii_F582__.RAST.CDS.3306.
- Hydrogen [cytosol] + 2 H+ [cytosol] + Ubiquinone-8 [cytosol] => 2 H+ [periplasm] + Ubiquinol-8 [cytosol]. hydrogenase (ubiquinone-8: 2 protons), periplasmatic, no gene assigned.
- H+ + NADH + Ubiquinone-8 => NAD+ + Ubiquinol-8 in the cytosol. NADH dehydrogenase (ubiquinone-8 ) (EC 1.6.5.3), encoded by Bordetella_hinzii_F582__.RAST.CDS.793.
- 4.5 H+ [cytosol] + NADH [cytosol] + Ubiquinone-8 [cytosol] => 3.5 H+ [periplasm] + NAD+ [cytosol] + Ubiquinol-8 [cytosol]. NADH dehydrogenase (ubiquinone-8 & 3.5 protons), periplasmatic, no gene assigned.
- 2-Demethylmenaquinone 8 + H+ + NADH => 2-Demethylmenaquinol 8 + NAD+ in the cytosol. NADH dehydrogenase (demethylmenaquinone-8 & 0 protons) (EC 1.6.5.3), encoded by Bordetella_hinzii_F582__.RAST.CDS.793.
- 2 H+ [cytosol] + Menaquinol 8 [cytosol] + 0.5 O2 [cytosol] => H2O [cytosol] + 2 H+ [periplasm] + Menaquinone 8 [cytosol]. cytochrome oxidase bd (menaquinol-8: 2 protons), periplasmatic, no gene assigned.
- H+ + Menaquinone 8 + NADH => Menaquinol 8 + NAD+ in the cytosol. NADH dehydrogenase (menaquinone-8 & 0 protons) (EC 1.6.5.3), encoded by Bordetella_hinzii_F582__.RAST.CDS.793.
- 2 H+ [cytosol] + Menaquinol 8 [cytosol] + Nitrate [cytosol] => H2O [cytosol] + 2 H+ [periplasm] + Menaquinone 8 [cytosol] + Nitrite [cytosol]. Nitrate reductase (Menaquinol-8), periplasmatic, no gene assigned.
- 0.0030965 10-Formyltetrahydrofolate + 0.0030965 2-Demethylmenaquinone 8 + 0.0030965 5-Methyltetrahydrofolate + 0.0030965 acyl carrier protein + 0.025011 Peptidoglycan polymer (n subunits) + 0.0030965 Adenosylcobalamin + 0.42793 L-alanine + 0.0030965 S-Adenosyl-L-methionine + 0.2467 L-arginine + 0.20083 L-asparagine + 0.20083 L-aspartate + 40.1102 ATP + 0.0030965 calcium(2+) + 0.0030965 Chloride + 0.010648 cardiolipin (tetraoctadecanoyl, n-C18:0) + 0.010648 cardiolipin (14-methyl-hexadecanoyl, anteiso-C17) + 0.010648 cardiolipin (15-methyl-hexadecanoyl, iso-C17) + 0.0030965 CoA + 0.0030965 Co2+ + 0.025011 core oligosaccharide lipid A + 0.084104 CTP + 0.0030965 Cu2+ + 0.076147 L-cysteine + 0.010552 dATP + 0.021484 dCTP + 0.021484 dGTP + DNA replication + 0.02504 dTDP-L-rhamnose + 0.010552 dTTP + 0.0030965 FAD + 0.0030965 Fe2+ + 0.0030965 Fe3+ + 0.21909 L-glutamine + 0.21909 L-glutamate + 0.50987 Glycine + 0.0030965 Reduced glutathione + 0.13541 GTP + 35.5403 H2O + 0.079264 L-histidine + 0.2418 L-isoleucine + 0.0030965 potassium + 0.02504 KDO(2)-lipid IV(A) with laurate + 0.37539 L-leucine + 0.28544 L-lysine + 0.1278 L-methionine + 0.0030965 magnesium + 0.0030965 Mn2+ + 0.0030965 Menaquinone 8 + 0.0030965 NAD+ + 0.0030965 NADP+ + 0.010648 phosphatidylethanolamine (dioctadecanoyl, n-C18:0) + 0.010648 Phosphatidylethanolamine (14-methyl-hexadecanoyl, anteiso-C17) + 0.010648 Phosphatidylethanolamine (15-methyl-hexadecanoyl, iso-C17) + 0.010648 Phosphatidylglycerol (dioctadecanoyl, n-C18:0) + 0.010648 Phosphatidylglycerol (14-methyl-hexadecanoyl, anteiso-C17) + 0.010648 Phosphatidylglycerol (15-methyl-hexadecanoyl, iso-C17) + 0.15452 L-phenylalanine + 0.0030965 Protoheme + 0.18435 L-proline + Protein biosynthesis + 0.0030965 Putrescine + 0.0030965 Pyridoxal 5-phosphate + 0.0030965 Ubiquinone-8 + 0.0030965 Riboflavin + RNA transcription + 0.17946 L-serine + 0.0030965 Siroheme + 0.0030965 sulfate + 0.0030965 Spermidine + 0.0030965 5,6,7,8-Tetrahydrofolate + 0.0030965 Thiamine diphosphate + 0.21107 L-threonine + 0.047202 L-tryptophan + 0.12068 L-tyrosine + 0.025011 Undecaprenyl diphosphate + 0.090832 UTP + 0.35223 L-valine + 0.0030965 Zinc => 0.025011 Peptidoglycan polymer (n-1 subunits) + 40 ADP + 0.0030965 apoprotein + Produced biomass + 0.0030965 Cobinamide + 0.0030965 5,6-Dimethylbenzimidazole + 40 H+ + 39.9969 phosphate + 0.48459 Diphosphate in the cytosol. bio1, no gene assigned.
- 5 H+ + 3 NADH + Nitrite => 2 H2O + 3 NAD+ + Ammonium in the cytosol. nitrite Reductase (NADH) (EC 1.7.1.15), encoded by Bordetella_hinzii_F582__.RAST.CDS.4007 and Bordetella_hinzii_F582__.RAST.CDS.4006 and unknown gene.
- 5 H+ + 3 NADPH + Nitrite => 2 H2O + 3 NADP+ + Ammonium in the cytosol. Nitrite reductase (NADP) (EC 1.7.1.4), encoded by Bordetella_hinzii_F582__.RAST.CDS.4006 or Bordetella_hinzii_F582__.RAST.CDS.4007.